Organism: Calamus simplicifolius
Source: MapMan bin assignment (PLAZA 5.0)

Genes assigned to this bin (7):
CALSI_Maker00009227, CALSI_Maker00012911, CALSI_Maker00017166, CALSI_Maker00025048, CALSI_Maker00027237, CALSI_Maker00027239, CALSI_Maker00028034

MapMan bin: Amino acid metabolism > degradation > threonine > threonine aldolase
Identifier: 4.2.5.1
Parent bin: Amino acid metabolism > degradation > threonine
